Organism: Asparagus officinalis
Source: MapMan bin assignment (PLAZA 5.0)

Genes assigned to this bin (4):
evm.TU.AsparagusV1_06.39.V1.1, evm.TU.AsparagusV1_03.613.V1.1, evm.TU.AsparagusV1_08.2950.V1.1, evm.TU.AsparagusV1_10.1880.V1.1

MapMan bin: Protein homeostasis > ubiquitin-proteasome system > N-degron pathways > Pro/N-degron pathway > GID ubiquitination complex > component GID7
Identifier: 19.2.1.3.1.7
Parent bin: Protein homeostasis > ubiquitin-proteasome system > N-degron pathways > Pro/N-degron pathway > GID ubiquitination complex
